One subsystem of EMBL GEMs Loktanella litorea DSM 29433, a genome-scale metabolic model of Loktanella litorea DSM 29433: 3 reactions and 3 genes.
The model file names no subsystems; reactions are grouped by the subsystem or pathway that their identifiers have in BiGG, VMH, KEGG or MetaCyc, so a group may be only a fragment of its pathway.

1. Dihydropyrimidinase (5,6-dihydrouracil), EC 3.5.2.2
   5,6-dihydrouracil + H2O → H+ + N-Carbamoyl-beta-alanine  (cytosol)
   Genes: WP_090208211.1

2. B-ureidopropionase, EC 3.5.1.6
   2 H+ + H2O + N-Carbamoyl-beta-alanine → Beta-Alanine + CO2 + Ammonium  (cytosol)
   Genes: WP_090204201.1

3. Dihydrouracil dehydrogenase (NADP), EC 1.3.1.2
   5,6-dihydrouracil + NADP+ ⇌ H+ + NADPH + Uracil  (cytosol)
   Genes: WP_090204218.1

Genes: WP_090208211.1, WP_090204218.1, WP_090204201.1

Subsystem: Pyrimidine catabolism